Cell wall organisation > cutin and suberin > cuticular lipid formation > very-long-chain fatty acyl omega-hydroxylase (CYP86B)
Magnolia biondii, MapMan bin assignment (PLAZA 5.0)

Identifier: 21.9.1.3
Parent bin: Cell wall organisation > cutin and suberin > cuticular lipid formation

Genes assigned to this bin (1):
- MBI03_g09360_MAGBIO
